DUMP biosynthesis in Tessaracoccus rhinocerotis

Class: Pyrimidine metabolism. Proteins placed by automatic annotation (unreviewed entries).

Sub-pathway: dUMP from dCTP
Step 1 of 1: dCTP deaminase (dUMP-forming) (EC 3.5.4.30). Genes: dcd (FOJ82_11305, A0A553JZG4)
  dCTP + 2 H2O = dUMP + NH4(+) + diphosphate [RHEA:19205]

Sub-pathway: dUMP from dCTP (dUTP route)
Step 2 of 2: dUTP diphosphatase (EC 3.6.1.23). Genes: dut (FOJ82_00110, A0A553K3S4)
  dUTP + H2O = dUMP + diphosphate + H(+) [RHEA:10248]
